Poly-(R)-3-hydroxybutanoate biosynthesis in Rhodopseudomonas palustris HaA2

Class: Biopolymer metabolism. Proteins placed by automatic annotation (unreviewed entries).

Other members. Genes: RPB_3644 (Q2ITX1)
